Pathway: Peroxisome - Citrobacter sp. TSA-1
KEGG pathway cib04146
Organism: Citrobacter sp. TSA-1 (Prokaryotes > Bacteria > Enterobacteria > Citrobacter)
Projected from a reference pathway through KEGG orthologs, so not all of it need apply to this organism.
Class: Cellular Processes > Transport and catabolism

Genes
- icd (HF677_010160): NADP-dependent isocitrate dehydrogenase [K00031; EC 1.1.1.42]
- HF677_001100: FAD-binding oxidoreductase [K00803; EC 2.5.1.26]
- fadD (HF677_010285): long-chain-fatty-acid--CoA ligase FadD [K01897; EC 6.2.1.3]
- nudC (HF677_022320): NAD(+) diphosphatase [K03426; EC 3.6.1.22]
- katE (HF677_013250): catalase HPII [K03781; EC 1.11.1.6]
- sodB (HF677_012480): superoxide dismutase [Fe] [K04564; EC 1.15.1.1]
- sodA (HF677_022800): superoxide dismutase [Mn] [K04564; EC 1.15.1.1]
- sodC (HF677_012435): superoxide dismutase [Cu-Zn] SodC2 [K04565; EC 1.15.1.1]
